Carnitine biosynthesis in Cladophialophora bantiana CBS 173.52

Class: Amine and polyamine biosynthesis. Proteins placed by automatic annotation (unreviewed entries).

Member: trimethyllysine dioxygenase (EC 1.14.11.8). Genes: Z519_01319 (A0A0D2I3E7)
  N(6),N(6),N(6)-trimethyl-L-lysine + 2-oxoglutarate + O2 = (3S)-3-hydroxy-N(6),N(6),N(6)-trimethyl-L-lysine + succinate + CO2 [RHEA:14181]
